AGORA2 Lactobacillus amylolyticus DSM 11664: genome-scale metabolic model of Lactobacillus amylolyticus DSM 11664 (version 2.01)
AGORA2 reconstructs the metabolism of human-associated microbes: drafts from KBase/ModelSEED refined with the DEMETER pipeline (Heinken et al. 2023, PMID 36658342).

The model has 759 reactions, 743 metabolites and 473 genes. Metabolites by compartment: cytoplasm 644, extracellular 99.
Reactions are grouped by the subsystem they have in other AGORA2 strains.

Subsystems (reactions, genes):
- Exchange/demand reaction: 106, 116
- Fatty acid synthesis: 104, 7
- Transport, extracellular: 100, 94
- Glycerophospholipid metabolism: 84, 14
- Cell wall biosynthesis: 55, 21
- Nucleotide interconversion: 47, 25
- Glycolysis/gluconeogenesis: 27, 25
- Peptide metabolism: 18, 2
- Pyruvate metabolism: 13, 14
- Pentose phosphate pathway: 13, 12
- Vitamin B2 metabolism: 12, 10
- Pyrimidine synthesis: 12, 17
- Starch and sucrose metabolism: 12, 5
- Aminosugar metabolism: 10, 9
- Folate metabolism: 10, 8
- Lysine metabolism: 8, 8
- Fatty acid oxidation: 8, 4
- CoA synthesis: 8, 6
- Fructose and mannose metabolism: 7, 6
- Purine synthesis: 6, 4
- Alanine and aspartate metabolism: 6, 6
- Glycine, serine, alanine, and threonine metabolism: 6, 4
- Squalene and cholesterol synthesis: 5, 5
- Galactose metabolism: 5, 6
- Thiamine metabolism: 5, 6
- NAD metabolism: 5, 4
- Vitamin B12 metabolism: 4, 3
- Nucleotide salvage pathway: 4, 7
- Methionine and cysteine metabolism: 4, 4
- Respiration: 4, 9
- Bile acid metabolism: 4, 1
- Valine, leucine, and isoleucine metabolism: 4, 2
- Purine catabolism: 3, 4
- Pyrimidine catabolism: 3, 3
- Cholesterol metabolism: 3, 1
- Citric acid cycle: 3, 3
- Glutamate metabolism: 3, 2
- Benzoate degradation: 2, 3
- Pentose and glucuronate interconversions: 2, 2
- Arginine and proline metabolism: 2, 2
- Biotin metabolism: 2, 3
- Vitamin B6 metabolism: 2, 1
- Urea cycle: 2, 1
- Glyoxylate and dicarboxylate metabolism: 2, 1
- Propanoate metabolism: 2, 3
- Plant polysaccharide degradation: 2, 2
- Butanoate metabolism: 2, 1
- Tryptophan metabolism: 1, 1
- Glutathione metabolism: 1, 2
- Terpenoid backbone biosynthesis: 1, 1
- tRNA Charging: 1, 1
- Oxidative phosphorylation: 1, 1
- ROS detoxification: 1, 1
- Sulfur metabolism: 1, 2
- Reactions with no subsystem: 1, 0

Biomass reaction biomass525: 0.0078094 acyl carrier protein + 0.092476 Peptidoglycan polymer (n subunits) + 0.50006 L-alanine + 0.0078094 S-Adenosyl-L-methionine + 0.28827 L-arginine + 0.23468 L-asparagine + 0.23468 L-aspartate + 40.1701 ATP + 0.0078094 calcium(2+) + 0.0078094 Chloride + 0.0078094 Coenzyme A + 0.0078094 Co2+ + 0.12988 CTP + 0.0078094 Cu2+ + 0.08898 L-cysteine + 0.011747 dATP + 0.011747 dCTP + 0.011747 dGTP + DNA replication + 0.011747 dTTP + 0.0078094 Flavin adenine dinucleotide oxidized + 0.0078094 Fe2+ + 0.0078094 Fe3+ + 0.25601 L-glutamine + 0.25601 L-glutamate + 0.5958 Glycine + 0.001806 glycerol teichoic acid (n=45), linked, unsubstituted + 0.001806 glycerol teichoic acid (n=45), linked, D-ala substituted + 0.001806 glycerol teichoic acid (n=45), linked, glucose substituted + 0.2091 GTP + 34.7965 Water + 0.092623 L-histidine + 0.28255 L-isoleucine + 0.0078094 potassium + 0.43866 L-leucine + 0.33355 L-lysine + 0.14934 L-methionine + 0.0078094 magnesium + 0.0078094 Mn2+ + 0.0078094 Nicotinamide adenine dinucleotide + 0.0078094 Nicotinamide adenine dinucleotide phosphate + 0.18056 L-phenylalanine + 0.21543 L-proline + Protein biosynthesis + 0.0078094 Pyridoxal 5-phosphate + 0.0078094 Riboflavin + RNA transcription + 0.2097 L-serine + 0.0078094 sulfate + 0.001885 minor teichoic acid (acetylgalactosamine glucose phosphate, n=30) + 0.24665 L-threonine + 0.055157 L-tryptophan + 0.13425 L-tyrosine + 0.092476 Undecaprenyl diphosphate + 0.14027 UTP + 0.4116 L-valine + 0.0078094 Zinc => 0.092476 Peptidoglycan polymer (n-1 subunits) + 40 ADP + 0.0078094 apoprotein + Produced biomass + 40 proton + 39.9922 hydrogenphosphate + 0.6024 Diphosphate